Pentose phosphate pathway in Prevotella conceptionensis 9403948
Subsystem of AGORA2 Prevotella conceptionensis 9403948, a genome-scale metabolic model of Prevotella conceptionensis 9403948, version 2.01. It holds 12 reactions and 10 genes.
Reactions are grouped by the subsystem they have in other AGORA2 strains.

- ATP + 2-deoxy-D-ribose -> 2-deoxy-D-ribose 5-phosphate(2-) + ADP + H+ in the cytoplasm. Deoxyribokinase (EC 2.7.1.15), encoded by g.25401.CDS.614. Rhea 30874; KEGG R02750; MetaNetX MNXR97781.
- 2-deoxy-D-ribose 5-phosphate(2-) <-> Acetaldehyde + Glyceraldehyde 3-phosphate in the cytoplasm. 2-Deoxy-D-ribose-5-phosphate acetaldehyde-lyase (EC 4.1.2.4), encoded by g.25401.CDS.1422. MetaNetX MNXR50871.
- Glyceraldehyde 3-phosphate + Sedoheptulose 7-phosphate <-> D-Erythrose 4-phosphate + D-Fructose 6-phosphate in the cytoplasm. Transaldolase (EC 2.2.1.2), no gene assigned. KEGG R01827; MetaNetX MNXR104715.
- Sedoheptulose 1,7-bisphosphate <-> Dihydroxyacetone phosphate + D-Erythrose 4-phosphate in the cytoplasm. Sedoheptulose 1,7-bisphosphate D-glyceraldehyde-3-phosphate-lyase (EC 4.1.2.13), encoded by g.25401.CDS.1922. MetaNetX MNXR2186.
- D-Erythrose 4-phosphate + D-xylulose 5-phosphate(2-) <-> D-Fructose 6-phosphate + Glyceraldehyde 3-phosphate in the cytoplasm. Transketolase (EC 2.2.1.1), encoded by 1197728.3.2720_42.peg. KEGG R01830; MetaNetX MNXR104869.
- alpha-D-Ribose 5-phosphate + D-xylulose 5-phosphate(2-) <-> Glyceraldehyde 3-phosphate + Sedoheptulose 7-phosphate in the cytoplasm. Transketolase (EC 2.2.1.1), encoded by 1197728.3.2720_42.peg. MetaNetX MNXR104868.
- ATP + Sedoheptulose 7-phosphate -> ADP + H+ + Sedoheptulose 1,7-bisphosphate in the cytoplasm. ATPSedoheptulose 7-phosphate 1-phosphotransferase (EC 2.7.1.11), encoded by g.25401.CDS.2932. MetaNetX MNXR4174.
- alpha-D-Ribose 1-phosphate <-> alpha-D-Ribose 5-phosphate in the cytoplasm. Phosphopentomutase (EC 5.4.2.-, 5.4.2.2, 5.4.2.7), encoded by g.25401.CDS.2306. MetaNetX MNXR103115.
- ATP + alpha-D-Ribose 5-phosphate <-> AMP + H+ + 5-Phospho-alpha-D-ribose 1-diphosphate in the cytoplasm. Phosphoribosylpyrophosphate Synthetase (EC 2.7.6.1), encoded by g.25401.CDS.2361. MetaNetX MNXR103215.
- alpha-D-Ribose 5-phosphate <-> D-ribulose 5-phosphate(2-) in the cytoplasm. Ribose-5-Phosphate Isomerase (EC 5.3.1.6), encoded by 1197728.3.2721_40.peg. MetaNetX MNXR104084.
- D-ribulose 5-phosphate(2-) <-> D-xylulose 5-phosphate(2-) in the cytoplasm. Ribulose 5-Phosphate 3-Epimerase (EC 5.1.3.1), encoded by g.25401.CDS.807 or g.25401.CDS.2735. KEGG R01529; MetaNetX MNXR104083.
- ATP + D-ribose -> ADP + H+ + alpha-D-Ribose 5-phosphate in the cytoplasm. Ribokinase (EC 2.7.1.15), encoded by g.25401.CDS.614. MetaNetX MNXR103431.